L-lysine biosynthesis via DAP pathway in Alteribacillus bidgolensis

Class: Amino-acid biosynthesis. Proteins placed by automatic annotation (unreviewed entries).

Sub-pathway: (S)-tetrahydrodipicolinate from L-aspartate
Step 1 of 4: aspartate kinase (EC 2.7.2.4). Genes: SAMN05216352_101573 (A0A1G8D6Q7), SAMN05216352_103255 (A0A1G8G785), SAMN05216352_103416 (A0A1G8GI73)
  L-aspartate + ATP = 4-phospho-L-aspartate + ADP [RHEA:23776]
Step 2 of 4: aspartate-semialdehyde dehydrogenase (EC 1.2.1.11). Genes: asd (SAMN05216352_103415, A0A1G8GI42)
  L-aspartate 4-semialdehyde + phosphate + NADP(+) = 4-phospho-L-aspartate + NADPH + H(+) [RHEA:24284]
Step 3 of 4: 4-hydroxy-tetrahydrodipicolinate synthase (EC 4.3.3.7). Genes: dapA (SAMN05216352_101280, A0A1G8CDP1), dapA (SAMN05216352_103417, A0A1G8GI99), dapA (SAMN05216352_106253, A0A1G8JM51), dapA (SAMN05216352_11229, A0A1G8NHZ7), dapA (SAMN05216352_11746, A0A1G8Q2E7), dapA (SAMN05216352_12141, A0A1G8QQX0)
  L-aspartate 4-semialdehyde + pyruvate = (2S,4S)-4-hydroxy-2,3,4,5-tetrahydrodipicolinate + H2O + H(+) [RHEA:34171]
Step 4 of 4: 4-hydroxy-tetrahydrodipicolinate reductase (EC 1.17.1.8). Genes: dapB (SAMN05216352_101225, A0A1G8C7V0)
  (S)-2,3,4,5-tetrahydrodipicolinate + NADP(+) + H2O = (2S,4S)-4-hydroxy-2,3,4,5-tetrahydrodipicolinate + NADPH + H(+) [RHEA:35331]
  (S)-2,3,4,5-tetrahydrodipicolinate + NAD(+) + H2O = (2S,4S)-4-hydroxy-2,3,4,5-tetrahydrodipicolinate + NADH + H(+) [RHEA:35323]

Sub-pathway: LL-2,6-diaminopimelate from (S)-tetrahydrodipicolinate (acetylase route)
Step 1 of 3: tetrahydrodipicolinate N-acetyltransferase (EC 2.3.1.89). Genes: dapH (SAMN05216352_103177, A0A1G8G1I7)
  (S)-2,3,4,5-tetrahydrodipicolinate + acetyl-CoA + H2O = L-2-acetamido-6-oxoheptanedioate + CoA [RHEA:13085]
Step 3 of 3: N-acetyldiaminopimelate deacetylase (EC 3.5.1.47). Genes: SAMN05216352_103179 (A0A1G8G194)
  N-acetyl-(2S,6S)-2,6-diaminopimelate + H2O = (2S,6S)-2,6-diaminopimelate + acetate [RHEA:20405]

Sub-pathway: LL-2,6-diaminopimelate from (S)-tetrahydrodipicolinate (succinylase route)
Step 3 of 3: succinyl-diaminopimelate desuccinylase (EC 3.5.1.18). Genes: SAMN05216352_10286 (A0A1G8E6S1)
  N-succinyl-(2S,6S)-2,6-diaminopimelate + H2O = (2S,6S)-2,6-diaminopimelate + succinate [RHEA:22608]

Sub-pathway: DL-2,6-diaminopimelate from LL-2,6-diaminopimelate
Step 1 of 1: diaminopimelate epimerase (EC 5.1.1.7). Genes: dapF (SAMN05216352_102256, A0A1G8EJE4)
  (2S,6S)-2,6-diaminopimelate = meso-2,6-diaminopimelate [RHEA:15393]

Sub-pathway: L-lysine from DL-2,6-diaminopimelate
Step 1 of 1: diaminopimelate decarboxylase (EC 4.1.1.20). Genes: lysA (SAMN05216352_101113, A0A1G8BX10)
  meso-2,6-diaminopimelate + H(+) = L-lysine + CO2 [RHEA:15101]
